Tyrosine and phenylalanine metabolism in Citrus clementina

Organism: Citrus clementina. PlantSEED functional roles with their genes and reactions; genes were assigned by protein similarity to curated Arabidopsis enzymes.

Aspartate aminotransferase (EC 2.6.1.1)
  genes: Ciclev10008489m, Ciclev10010704m, Ciclev10015347m, Ciclev10011760m, Ciclev10008274m, Ciclev10008224m, Ciclev10025279m
  2-Oxoglutarate + L-Tyrosine <=> L-Glutamate + p-hydroxyphenylpyruvate
  2-Oxoglutarate + L-Phenylalanine <=> L-Glutamate + Phenylpyruvate
  2-Oxoglutarate + L-Aspartate <=> L-Glutamate + Oxaloacetate
Histidinol-phosphate aminotransferase (EC 2.6.1.9)
  genes: Ciclev10001274m
  2-Oxoglutarate + L-histidinol-phosphate <=> L-Glutamate + imidazole acetol-phosphate
  2-Oxoglutarate + L-Tyrosine <=> L-Glutamate + p-hydroxyphenylpyruvate
Glutamate--prephenate aminotransferase (EC 2.6.1.79)
  genes: Ciclev10025279m
  2-Oxoglutarate + Pretyrosine <=> L-Glutamate + Prephenate
Prephenate dehydratase (EC 4.2.1.51)
  genes: Ciclev10028359m, Ciclev10015131m, Ciclev10015580m, Ciclev10006954m, Ciclev10028573m
  H+ + Prephenate => H2O + CO2 + Phenylpyruvate
Tyrosine aminotransferase (EC 2.6.1.5)
  genes: Ciclev10015280m, Ciclev10015303m, Ciclev10017643m, Ciclev10015371m, Ciclev10015358m, Ciclev10015356m, Ciclev10008448m
  2-Oxoglutarate + L-Tyrosine <=> L-Glutamate + p-hydroxyphenylpyruvate
Arogenate dehydratase (EC 4.2.1.91)
  genes: Ciclev10028359m, Ciclev10015131m, Ciclev10015580m, Ciclev10006954m, Ciclev10028573m
  H+ + Pretyrosine => H2O + CO2 + L-Phenylalanine
Arogenate dehydrogenase (EC 1.3.1.78)
  genes: Ciclev10032371m, Ciclev10025846m, Ciclev10007630m
  NADP + Pretyrosine => NADPH + CO2 + L-Tyrosine
Chorismate mutase III (EC 5.4.99.5)
  genes: Ciclev10009191m, Ciclev10012189m
  Chorismate => Prephenate

Class: Amino acids

MetaCyc pathways covered: L-tyrosine biosynthesis II; L-phenylalanine biosynthesis II; L-tyrosine biosynthesis I